Organism: Streptomyces triticiradicis. Proteins placed by automatic annotation (unreviewed entries).

Sub-pathway: pyridoxal 5'-phosphate from pyridoxine 5'-phosphate
Step 1 of 1: pyridoxal 5'-phosphate synthase (EC 1.4.3.5). Genes: pdxH (F8144_12605, A0A7J5DIJ8)
  pyridoxine 5'-phosphate + O2 = pyridoxal 5'-phosphate + H2O2 [RHEA:15149]
  pyridoxamine 5'-phosphate + O2 + H2O = pyridoxal 5'-phosphate + H2O2 + NH4(+) [RHEA:15817]

Pathway: pyridoxal 5'-phosphate salvage (cofactor metabolism) in Streptomyces triticiradicis.
